Glycolysis in Helicobacter pylori G27

Class: Carbohydrate degradation. Proteins placed by automatic annotation (unreviewed entries).

Sub-pathway: pyruvate from D-glyceraldehyde 3-phosphate
Step 2 of 5: phosphoglycerate kinase (EC 2.7.2.3). Genes: pgk (HPG27_1293, B5Z8Z2)
  (2R)-3-phosphoglycerate + ATP = (2R)-3-phospho-glyceroyl phosphate + ADP [RHEA:14801]
Step 3 of 5: phosphoglycerate mutase (2,3-diphosphoglycerate-dependent) (EC 5.4.2.11); phosphoglycerate mutase (2,3-diphosphoglycerate-independent) (EC 5.4.2.12). Genes: gpmI (HPG27_921, B5Z7X6)
  (2R)-2-phosphoglycerate = (2R)-3-phosphoglycerate [RHEA:15901]
